Protein translocation > peroxisome > importomer translocation system > receptor polyubiquitination system > component Pex2
Lactuca sativa, MapMan bin assignment (PLAZA 5.0)

Identifier: 23.4.1.4.1
Parent bin: Protein translocation > peroxisome > importomer translocation system > receptor polyubiquitination system

Genes assigned to this bin (3):
- Lsat_1_v5_gn_1_35361
- Lsat_1_v5_gn_1_85060
- Lsat_1_v5_gn_5_131021
